A KEGG organism pathway
Organism: Draconibacterium halophilum (Prokaryotes > Bacteria > Bacteroidota > Draconibacterium)
Derived from the reference map by orthology, which does not show that the pathway is active here.
Only part of this genome's gene assignments is listed here.

[Genes]
  rpoN (G0Q07_03145): RNA polymerase sigma-54 factor [K03092]

Name of this pathway: Flagellar assembly - Draconibacterium halophilum
KEGG pathway drc02040
Class: Cellular Processes > Cell motility
